1891644.4 (emmamglass/ProbioticsAndWomensHealth): Folate biosynthesis
Organism: Epidermidibacterium keratini
13 reactions and 17 genes.
The model file names no subsystems; reactions are grouped by the subsystem or pathway that their identifiers have in BiGG, VMH, KEGG or MetaCyc, so a group may be only a fragment of its pathway.
Identifiers like arl:AFL94_13050 are KEGG genes, often of other species, which seem to stand in for this genome's matching genes.

1. Aminodeoxychorismate Synthase (rxn20499_c), EC 2.6.1.85
   L-Glutamine + Chorismate ⇌ L-Glutamate + ADC  (cytosol)
   Genes: arl:AFL94_13050 or rha:RHA1_ro06665 or eke:EK0264_09220

2. 7,8-dihydrofolate synthetase (rxn19488_c), EC 6.3.2.12, 6.3.2.17
   ATP + L-Glutamate + Dihydropteroate → ADP + Phosphate + H+ + Dihydrofolate  (cytosol)
   Genes: eke:EK0264_03150

3. Aminodeoxychorismate Lyase (rxn19071_c), EC 4.1.3.38
   ADC → ABEE + Pyruvate + H+  (cytosol)
   Genes: eke:EK0264_05725

4. (2-amino-4-hydroxy-7,8-dihydropteridin-6-yl)methyl-diphosphate:4-aminobenzoate 2-amino-4-hydroxydihydropteridine-6-methenyltransferase (rxn30380_c), EC 2.5.1.15
   2-Amino-4-hydroxy-6-hydroxymethyl-7-8-dihydropteridinediphosphate + ABEE → Dihydropteroate + PPi  (cytosol)
   Genes: eke:EK0264_04645 or eke:EK0264_12355

5. 2-Amino-4-hydroxy-6-hydroxymethyl-7,8-dihydropteridine:4- (rxn30369_c), EC 2.5.1.15
   6-hydroxymethyl dihydropterin + ABEE ⇌ H2O + Dihydropteroate  (cytosol)
   Genes: eke:EK0264_04645 or eke:EK0264_12355

6. Gtp 8,9-Hydrolase (rxn00302_c), EC 3.5.4.16
   H2O + GTP → Formamidopyrimidine nucleoside triphosphate + H+  (cytosol)
   Genes: lhf:JCM16775_0489 or eke:EK0264_12350

7. Formamidopyrimidine Nucleoside Triphosphate Amidohydrolase (rxn03419_c), EC 3.5.4.16
   H2O + Formamidopyrimidine nucleoside triphosphate ⇌ 2,5-Diaminopyrimidine nucleoside triphosphate + Formate + H+  (cytosol)
   Genes: lhf:JCM16775_0489 or eke:EK0264_12350

8. 2,5-Diaminopyrimidine Nucleoside Triphosphate Mutase (rxn03421_c), EC 3.5.4.16
   2,5-Diaminopyrimidine nucleoside triphosphate ⇌ 2,5-Diamino-6-(5'-triphosphoryl-3',4'-trihydroxy-2'-oxopentyl)- amino-4-oxopyrimidine  (cytosol)
   Genes: lhf:JCM16775_0489 or eke:EK0264_12350

9. 2-Amino-4-Hydroxy-6-(Erythro-1,2,3-Trihydroxypropyl) Dihydropteridine Triphosphate Hydrolase (rxn03174_c), EC 3.5.4.16
   2,5-Diamino-6-(5'-triphosphoryl-3',4'-trihydroxy-2'-oxopentyl)- amino-4-oxopyrimidine → H2O + 7,8-Dihydroneopterin 3'-triphosphate  (cytosol)
   Genes: lhf:JCM16775_0489 or eke:EK0264_12350

10. 2-Amino-4-Hydroxy-6-(Erythro-1,2,3-Trihydroxypropyl) Dihydropteridine Triphosphate Phosphohydrolase (Alkaline Optimum) (rxn03167_c), EC 3.1.3.1
   7,8-Dihydroneopterin 3'-triphosphate + 3 H2O → Dihydroneopterin + 3 Phosphate + 2 H+  (cytosol)
   Genes: apac:S7S_11735 or llm:llmg_1854

11. Dihydroneopterin Aldolase (rxn30368_c), EC 4.1.2.25
   Dihydroneopterin ⇌ Glycolaldehyde + 6-hydroxymethyl dihydropterin  (cytosol)
   Genes: eke:EK0264_12360

12. 2-amino-4-hydroxy-6-hydroxymethyldihydropteridine diphosphokinase (rxn30396_c), EC 2.7.6.3
   ATP + 6-hydroxymethyl dihydropterin ⇌ AMP + 2 H+ + 2-Amino-4-hydroxy-6-hydroxymethyl-7-8-dihydropteridinediphosphate  (cytosol)
   Genes: nga:Ngar_c31180 or eke:EK0264_12365

13. Molybdenum Cofactor Biosynthesis Protein 1 (rxn24829_c), EC 4.1.99.18
   H2O + GTP → 8-amino-2,12,12-trihydroxy-4,4a,5a,6,9,10,11,11a,12,12a-decahydro-[1,3,2]dioxaphosphinino[4',5':5,6]pyrano[3,2-g]pteridine 2-oxide + PPi + H+  (cytosol)
   Genes: mtuh:I917_06110 or pgm:PGRAT_17940 or eke:EK0264_10815